Carbohydrate-active enzymes of one genome, by CAZy family (locus or protein name [GenBank protein]).
Glycoside Hydrolases (GH) in 28 proteins; GlycosylTransferases (GT) in 35 proteins; Carbohydrate Esterases (CE) in 8 proteins; Carbohydrate-Binding Modules (CBM) in 18 proteins

GH1 (4): QWV57_04320 [WKA48201.1]; QWV57_09365 [WKA45928.1]; QWV57_11890 [WKA46387.1]; QWV57_17475 [WKA49210.1]
GH4 (1): QWV57_16525 [WKA47233.1]
GH10 (1): QWV57_09535 [WKA45961.1]
GH13 (4): QWV57_16120 (AmyS) [WKA47164.1]; QWV57_02910 [WKA47934.1]; QWV57_08725 (TreC) [WKA48999.1]; QWV57_03375 [WKA48019.1]
GH23 (1): QWV57_04050 [WKA48151.1]
GH36 (1): QWV57_10990 [WKA46221.1]
GH38 (1): QWV57_09770 [WKA46003.1]
GH39 (1): QWV57_09510 [WKA45956.1]
GH43+CBM91 (1): QWV57_09455 [WKA45946.1]
GH51 (1): QWV57_09605 [WKA45973.1]
GH52 (1): QWV57_09540 [WKA45962.1]
GH67 (1): QWV57_09515 [WKA45957.1]
GH127 (2): QWV57_09615 [WKA45974.1]; QWV57_09580 [WKA45968.1]
GH130 (1): QWV57_16730 [WKA49201.1]
GT2 (8): QWV57_16235 [WKA47184.1]; QWV57_15700 [WKA47083.1]; QWV57_16205 [WKA47178.1]; QWV57_07500 [WKA48778.1]; QWV57_10685 (fragment) [WKA46170.1]; QWV57_17440 [WKA47391.1]; QWV57_13640 [WKA46714.1]; QWV57_16330 (fragment) [WKA49196.1]
GT2+GT4 (1): QWV57_16315 [WKA47193.1]
GT4 (7): QWV57_04100 [WKA48161.1]; QWV57_16015 [WKA47143.1]; QWV57_04110 [WKA48163.1]; QWV57_16005 [WKA47141.1]; QWV57_11145 (BshA) [WKA46251.1]; QWV57_02025 [WKA47794.1]; QWV57_04125 [WKA48166.1]
GT4+GT2 (1): QWV57_16325 [WKA47195.1]
GT5 (1): QWV57_14665 (GlgA) [WKA46909.1]
GT8 (1): QWV57_02440 [WKA47867.1]
GT28 (2): QWV57_01225 [WKA47656.1]; QWV57_01210 [WKA47653.1]
GT35 (1): QWV57_14660 [WKA46908.1]
GT51 (3): QWV57_11075 [WKA46237.1]; QWV57_14295 [WKA46838.1]; QWV57_17300 [WKA47366.1]
GT108 (2): QWV57_16695 [WKA47261.1]; QWV57_16735 [WKA47268.1]
GT119 (3): QWV57_05075 (FtsW) [WKA48338.1]; QWV57_04085 [WKA48158.1]; QWV57_05280 (SpovE) [WKA48378.1]
GT132 (1): QWV57_16025 [WKA47145.1]
GTnc (2): QWV57_16020 [WKA47144.1]; QWV57_15855 (PseG) [WKA47113.1]
CE4 (5): QWV57_06065 [WKA48526.1]; QWV57_09545 [WKA45963.1]; QWV57_02340 (PdaA) [WKA47848.1]; QWV57_00850 (PdaB) [WKA47593.1]; QWV57_01215 [WKA47654.1]
CE9 (1): QWV57_11590 (NagA) [WKA46329.1]
CE12 (1): QWV57_10195 [WKA46079.1]
CE14 (1): QWV57_11150 (Bshb1) [WKA46252.1]
CBM34+GH13 (1): QWV57_03355 [WKA48015.1]
CBM34+GH13+CBM20 (1): QWV57_16115 [WKA47163.1]
CBM48+GH13 (1): QWV57_14680 (GlgB) [WKA49183.1]
CBM50 (7): QWV57_13230 (SafA) [WKA46633.1]; QWV57_13450 (SpoviD) [WKA46676.1]; QWV57_06435 [WKA48598.1]; QWV57_04725 [WKA48271.1]; QWV57_16785 [WKA47275.1]; QWV57_11450 [WKA46305.1]; QWV57_06370 (YneA) [WKA48585.1]
CBM50+CBM50+CBM50 (1): QWV57_06265 [WKA48564.1]
CBM50+CBM50+CBM50+GH18 (1): QWV57_12335 [WKA46466.1]
CBM50+CBM50+GH18 (2): QWV57_00095 [WKA47467.1]; QWV57_10605 [WKA46155.1]
CBM68+CBM48+GH13 (1): QWV57_14400 (PulA) [WKA46859.1]

This is Geobacillus zalihae JS1-2.